AGORA2 Corynebacterium mastitidis DSM 44356: Glyoxylate and dicarboxylate metabolism
Organism: Corynebacterium mastitidis DSM 44356
7 reactions and 4 genes.

reaction | equation | compartment | EC | gene rule | PMID
Formate Dehydrogenase | Formate + NAD+ => CO2 + NADH | cytosol | 1.2.1.2 | B140_RS0105530 | -
Glyoxylate synthase, reversible | CoA + H+ + L-malate <=> Acetyl-CoA + glyoxylate + H2O | cytosol | 2.3.3.9 | glcB [B140_RS0107545] | -
Glyoxylate Oxidase | glyoxylate + H2O + NAD+ => 2 H+ + NADH + oxalate(2-) | cytosol | - | B140_RS0106445 | -
Glycolate oxidase | glycolate + O2 => glyoxylate + Hydrogen peroxide | cytosol | 1.1.3.15 | unknown gene and B140_RS0101890 | -
Glycolate oxidase | glycolate + Ubiquinone-8 => glyoxylate + Ubiquinol-8 | cytosol | 1.1.3.15 | unknown gene and B140_RS0101890 and unknown gene | -
Glycolate oxidase | glycolate + Menaquinone 8 => glyoxylate + Menaquinol 8 | cytosol | 1.1.3.15 | unknown gene and B140_RS0101890 and unknown gene | -
Glycolate oxidase | 2-Demethylmenaquinone 8 + glycolate => 2-Demethylmenaquinol 8 + glyoxylate | cytosol | 1.1.3.15 | B140_RS0101890 and unknown genes | -